Cell wall organisation > pectin > modification and degradation > pectin lyase
Cardamine hirsuta, MapMan bin assignment (PLAZA 5.0)

Identifier: 21.3.5.3
Parent bin: Cell wall organisation > pectin > modification and degradation

Genes assigned to this bin (5):
- CARHR017730
- CARHR071920
- CARHR127140
- CARHR135390
- CARHR260510
